Organism: Homo sapiens
Evidence: text mining, prediction, high-throughput screens or automatic expansion of pathway diagrams; not curated as such by hand

Text-mined or predicted regulation:
- Transcription factors without a cited paper, each regulates transcription of [this gene product]: CEBPA, CTCF, E2F1, EGR1, FOXA1, HNF4A, MITF, TFAP2C, VDR [PAZAR, DoRothEA confidence D]

Target: CA5B
Identifier: Q9Y2D0
Protein name: Carbonic anhydrase 5B, mitochondrial